IMP biosynthesis via de novo pathway in Hymenobacter ginkgonis

Class: Purine metabolism. Proteins placed by automatic annotation (unreviewed entries).

Sub-pathway: IMP from 5-formamido-1-(5-phospho-D-ribosyl)imidazole-4-carboxamide
Step 1 of 1: IMP cyclohydrolase (EC 3.5.4.10); phosphoribosylaminoimidazolecarboxamide formyltransferase (EC 2.1.2.3). Genes: purH (GO988_11220, A0A7K1TES3)
  IMP + H2O = 5-formamido-1-(5-phospho-D-ribosyl)imidazole-4-carboxamide [RHEA:18445]
  (6R)-10-formyltetrahydrofolate + 5-amino-1-(5-phospho-beta-D-ribosyl)imidazole-4-carboxamide = 5-formamido-1-(5-phospho-D-ribosyl)imidazole-4-carboxamide + (6S)-5,6,7,8-tetrahydrofolate [RHEA:22192]

Sub-pathway: N(1)-(5-phospho-D-ribosyl)glycinamide from 5-phospho-alpha-D-ribose 1-diphosphate
Step 1 of 2: amidophosphoribosyltransferase (EC 2.4.2.14). Genes: purF (GO988_08360, A0A7K1TD64)
  5-phospho-beta-D-ribosylamine + L-glutamate + diphosphate = 5-phospho-alpha-D-ribose 1-diphosphate + L-glutamine + H2O [RHEA:14905]
Step 2 of 2: phosphoribosylamine--glycine ligase (EC 6.3.4.13). Genes: purD (GO988_08350, A0A7K1TD69)
  5-phospho-beta-D-ribosylamine + glycine + ATP = N(1)-(5-phospho-beta-D-ribosyl)glycinamide + ADP + phosphate + H(+) [RHEA:17453]

Sub-pathway: N(2)-formyl-N(1)-(5-phospho-D-ribosyl)glycinamide from N(1)-(5-phospho-D-ribosyl)glycinamide (10-formyl THF route)
Step 1 of 1: phosphoribosylglycinamide formyltransferase 1 (EC 2.1.2.2). Genes: purN (GO988_08355, A0A7K1TD58)
  N(1)-(5-phospho-beta-D-ribosyl)glycinamide + (6R)-10-formyltetrahydrofolate = N(2)-formyl-N(1)-(5-phospho-beta-D-ribosyl)glycinamide + (6S)-5,6,7,8-tetrahydrofolate + H(+) [RHEA:15053]

Sub-pathway: 5-amino-1-(5-phospho-D-ribosyl)imidazole from N(2)-formyl-N(1)-(5-phospho-D-ribosyl)glycinamide
Step 1 of 2: phosphoribosylformylglycinamidine synthase (EC 6.3.5.3). Genes: purL (GO988_08330, A0A7K1TD62)
  N(2)-formyl-N(1)-(5-phospho-beta-D-ribosyl)glycinamide + L-glutamine + ATP + H2O = 2-formamido-N(1)-(5-O-phospho-beta-D-ribosyl)acetamidine + L-glutamate + ADP + phosphate + H(+) [RHEA:17129]
Step 2 of 2: phosphoribosylformylglycinamidine cyclo-ligase (EC 6.3.3.1). Genes: GO988_08365 (A0A7K1TD56)
  2-formamido-N(1)-(5-O-phospho-beta-D-ribosyl)acetamidine + ATP = 5-amino-1-(5-phospho-beta-D-ribosyl)imidazole + ADP + phosphate + H(+) [RHEA:23032]

Sub-pathway: 5-amino-1-(5-phospho-D-ribosyl)imidazole-4-carboxylate from 5-amino-1-(5-phospho-D-ribosyl)imidazole (N5-CAIR route)
Step 1 of 2: 5-(carboxyamino)imidazole ribonucleotide synthase (EC 6.3.4.18). Genes: purK (GO988_02170, A0A7K1T9Q5)
  5-amino-1-(5-phospho-beta-D-ribosyl)imidazole + hydrogencarbonate + ATP = 5-carboxyamino-1-(5-phospho-D-ribosyl)imidazole + ADP + phosphate + 2 H(+) [RHEA:19317]
Step 2 of 2: 5-(carboxyamino)imidazole ribonucleotide mutase (EC 5.4.99.18). Genes: purE (GO988_02175, A0A7K1T9P1)
  5-carboxyamino-1-(5-phospho-D-ribosyl)imidazole + H(+) = 5-amino-1-(5-phospho-D-ribosyl)imidazole-4-carboxylate [RHEA:13193]

Sub-pathway: 5-amino-1-(5-phospho-D-ribosyl)imidazole-4-carboxamide from 5-amino-1-(5-phospho-D-ribosyl)imidazole-4-carboxylate
Step 1 of 2: phosphoribosylaminoimidazolesuccinocarboxamide synthase (EC 6.3.2.6). Genes: purC (GO988_08340, A0A7K1TDU4)
  5-amino-1-(5-phospho-D-ribosyl)imidazole-4-carboxylate + L-aspartate + ATP = (2S)-2-[5-amino-1-(5-phospho-beta-D-ribosyl)imidazole-4-carboxamido]succinate + ADP + phosphate + 2 H(+) [RHEA:22628]
Step 2 of 2: adenylosuccinate lyase (EC 4.3.2.2). Genes: purB (GO988_21420, A0A7K1TKF0)
  N(6)-(1,2-dicarboxyethyl)-AMP = fumarate + AMP [RHEA:16853]
  (2S)-2-[5-amino-1-(5-phospho-beta-D-ribosyl)imidazole-4-carboxamido]succinate = 5-amino-1-(5-phospho-beta-D-ribosyl)imidazole-4-carboxamide + fumarate [RHEA:23920]

Sub-pathway: formate from 10-formyl-5,6,7,8-tetrahydrofolate
Step 1 of 1: formyltetrahydrofolate deformylase (EC 3.5.1.10). Genes: purU (GO988_09735, A0A7K1TDW7)
  (6R)-10-formyltetrahydrofolate + H2O = (6S)-5,6,7,8-tetrahydrofolate + formate + H(+) [RHEA:19833]
